TRNA-queuosine biosynthesis in Cocleimonas flava

Class: tRNA modification. Proteins placed by automatic annotation (unreviewed entries).

Member: preQ1 synthase (EC 1.7.1.13). Genes: queF (EV695_0764, A0A4R1F877)
  7-aminomethyl-7-carbaguanine + 2 NADP(+) = 7-cyano-7-carbaguanine + 2 NADPH + 3 H(+) [RHEA:13409]
Member: tRNA-guanosine(34) preQ1 transglycosylase (EC 2.4.2.29). Genes: tgt (EV695_0285, A0A4R1FCD1)
  7-aminomethyl-7-carbaguanine + guanosine(34) in tRNA = 7-aminomethyl-7-carbaguanosine(34) in tRNA + guanine [RHEA:24104]
Member: S-adenosylmethionine:tRNA ribosyltransferase-isomerase (EC 2.4.99.17). Genes: queA (EV695_1041, A0A4R1F6I3)
  7-aminomethyl-7-carbaguanosine(34) in tRNA + S-adenosyl-L-methionine = epoxyqueuosine(34) in tRNA + adenine + L-methionine + 2 H(+) [RHEA:32155]
Member: epoxyqueuosine reductase (EC 1.17.99.6). Genes: queG (EV695_1062, A0A4R1F6K6)
  epoxyqueuosine(34) in tRNA + AH2 = queuosine(34) in tRNA + A + H2O [RHEA:32159]
